A KEGG organism pathway
Organism: Luteimonas granuli (Prokaryotes > Bacteria > other Gammaproteobacteria > Luteimonas)
Projected from a reference pathway through KEGG orthologs, so not all of it need apply to this organism.
Only part of this genome's gene assignments is listed here.

Genes
  groL (FPZ22_05380): chaperonin GroEL [K04077; EC 5.6.1.7]
  htpG (FPZ22_07075): molecular chaperone HtpG [K04079]
  FPZ22_05535: tRNA-Met [K14230]
  FPZ22_12865: tRNA-Met [K14230]

This pathway is Integrated stress response (ISR) signaling pathway - Luteimonas granuli.
KEGG pathway lug04156
Class: Cellular Processes > Cell growth and death
